L-leucine biosynthesis in Lacibacter sediminis

Class: Amino-acid biosynthesis. Proteins placed by automatic annotation (unreviewed entries).

Sub-pathway: L-leucine from 3-methyl-2-oxobutanoate
Step 2 of 4: 3-isopropylmalate dehydratase (EC 4.2.1.33). Genes: leuC (H4075_05905, A0A7G5XJS7), leuD (H4075_05910, A0A7G5XJS8)
  (2R,3S)-3-isopropylmalate = (2S)-2-isopropylmalate [RHEA:32287]
Step 3 of 4: 3-isopropylmalate dehydrogenase (EC 1.1.1.85). Genes: leuB (H4075_15190, A0A7G5XD66), leuB (H4075_05920, A0A7G5XJS9)
  (2R,3S)-3-isopropylmalate + NAD(+) = 4-methyl-2-oxopentanoate + CO2 + NADH [RHEA:32271]
Step 4 of 4: branched-chain-amino-acid transaminase (EC 2.6.1.42). Genes: H4075_14370 (A0A7G5XCQ7)
  L-isoleucine + 2-oxoglutarate = (S)-3-methyl-2-oxopentanoate + L-glutamate [RHEA:24801]
  L-valine + 2-oxoglutarate = 3-methyl-2-oxobutanoate + L-glutamate [RHEA:24813]
  L-leucine + 2-oxoglutarate = 4-methyl-2-oxopentanoate + L-glutamate [RHEA:18321]
Step 4 of 4: branched-chain-amino-acid transaminase (EC 2.6.1.42). Genes: ilvE (H4075_15185, A0A7G5XD65)
  L-valine + 2-oxoglutarate = 3-methyl-2-oxobutanoate + L-glutamate [RHEA:24813]
  L-isoleucine + 2-oxoglutarate = (S)-3-methyl-2-oxopentanoate + L-glutamate [RHEA:24801]
  L-leucine + 2-oxoglutarate = 4-methyl-2-oxopentanoate + L-glutamate [RHEA:18321]
